Organism: Triticum aestivum
Source: MapMan bin assignment (PLAZA 5.0)

Genes assigned to this bin (7):
LOC123166128, LOC123150161, LOC123088187, LOC123168572, LOC123169323, LOC123149995, LOC123088185

MapMan bin: DNA damage response > DNA damage sensing and signalling > DNA damage checkpoint activation > 9-1-1 DNA damage sensor complex > component RAD1-LIKE
Identifier: 14.1.3.2.2
Parent bin: DNA damage response > DNA damage sensing and signalling > DNA damage checkpoint activation > 9-1-1 DNA damage sensor complex
